# PRPF19
Organism: Homo sapiens
Modification: phosphorylation
Evidence: text mining, prediction, high-throughput screens or automatic expansion of pathway diagrams; not curated as such by hand; the effect may be indirect
Protein name: Pre-mRNA-processing factor 19

Proteins and sites reported downstream:
1. ATR: Thr1989 [REACH; PMID 24332808]